Isopentenyl diphosphate biosynthesis via mevalonate pathway in Streptococcus cuniculi

Class: Isoprenoid biosynthesis. Proteins placed by automatic annotation (unreviewed entries).

Other members. Genes: BU202_06525 (A0A1Q8E793), BU202_06535 (A0A1Q8E7B3)
